Organism: Oryza sativa Kitaake
Source: MapMan bin assignment (PLAZA 5.0)

Amylase activities (16):
OsKitaake01g302500, OsKitaake02g344900, OsKitaake06g281100, OsKitaake07g177700, OsKitaake08g184300, OsKitaake09g206000, OsKitaake09g126000, OsKitaake10g195100, OsKitaake07g177600, OsKitaake03g033800, OsKitaake10g125500, OsKitaake09g126100, OsKitaake09g125900, OsKitaake08g184400, OsKitaake02g344800, OsKitaake04g115200

Activities (2):
OsKitaake04g024100, OsKitaake09g133000

Plastidial glucanotransferase (1):
OsKitaake07g237100

Plastidial alpha-glucan phosphorylase (1):
OsKitaake03g345300

MapMan bin: Carbohydrate metabolism > starch metabolism > degradation > hydrolysis and phosphorolysis
Identifier: 3.2.3.3
Parent bin: Carbohydrate metabolism > starch metabolism > degradation
Child terms with annotated genes: Carbohydrate metabolism > starch metabolism > degradation > hydrolysis and phosphorolysis > amylase activities (16); Carbohydrate metabolism > starch metabolism > degradation > hydrolysis and phosphorolysis > starch-debranching activities (2); Carbohydrate metabolism > starch metabolism > degradation > hydrolysis and phosphorolysis > plastidial glucanotransferase (DPE1) (1); Carbohydrate metabolism > starch metabolism > degradation > hydrolysis and phosphorolysis > plastidial alpha-glucan phosphorylase (1)
